L-phenylalanine degradation in Xanthomonas hyacinthi

Class: Amino-acid degradation. Proteins placed by automatic annotation (unreviewed entries).

Sub-pathway: acetoacetate and fumarate from L-phenylalanine
Step 1 of 6: phenylalanine 4-monooxygenase (EC 1.14.16.1). Genes: XhyaCFBP1156_08940 (A0A2S7EXK7)
  (6R)-L-erythro-5,6,7,8-tetrahydrobiopterin + L-phenylalanine + O2 = (4aS,6R)-4a-hydroxy-L-erythro-5,6,7,8-tetrahydrobiopterin + L-tyrosine [RHEA:20273]
Step 4 of 6: homogentisate 1,2-dioxygenase (EC 1.13.11.5). Genes: hmgA (XhyaCFBP1156_10515, A0A2S7EW88)
  homogentisate + O2 = 4-maleylacetoacetate + H(+) [RHEA:15449]
